Phosphatidylinositol signaling pathway in Bos taurus

Class: Signal transduction. Proteins placed by automatic annotation (unreviewed entries).

Member. Genes: INPP4B (F1MNJ3)
  1D-myo-inositol 3,4-bisphosphate + H2O = 1D-myo-inositol 3-phosphate + phosphate [RHEA:43388]
Member. Genes: INPP4A (A0A3Q1MKF9)
  1D-myo-inositol 3,4-bisphosphate + H2O = 1D-myo-inositol 3-phosphate + phosphate [RHEA:43388]
  1D-myo-inositol 1,3,4-trisphosphate + H2O = 1D-myo-inositol 1,3-bisphosphate + phosphate [RHEA:43392]
Member. Genes: INPP4A (E1B820)
  1D-myo-inositol 1,3,4-trisphosphate + H2O = 1D-myo-inositol 1,3-bisphosphate + phosphate [RHEA:43392]
  1D-myo-inositol 3,4-bisphosphate + H2O = 1D-myo-inositol 3-phosphate + phosphate [RHEA:43388]
Other members. Genes: INPP4A (A0A3Q1LUC4)
